A KEGG organism pathway
Organism: Vibrio parahaemolyticus UCM-V493 (Prokaryotes > Bacteria > other Gammaproteobacteria > Vibrio)
The steps and any description are KEGG's general ones. This genome's genes are matched to them by orthology.

Reactions:
3-[(3aS,4S,5R,7aS)-5-Hydroxy-7a-methyl-1-oxooctahydro-1H-inden-4-yl]-3-oxopropanoyl-CoA => Acetyl-CoA + (3aS,4S,5R,7aS)-5-Hydroxy-7a-methyl-1-oxooctahydro-1H-indene-4-carboxyl-CoA. 3-[(3aS,4S,5R,7aS)-5-Hydroxy-7a-methyl-1-oxooctahydro-1H-inden-4-yl]-3-oxopropanoyl-CoA + CoA <=> (3aS,4S,5R,7aS)-5-Hydroxy-7a-methyl-1-oxooctahydro-1H-indene-4-carboxyl-CoA + Acetyl-CoA (R13479, EC 2.3.1.16). Catalysed by acetyl-CoA acyltransferase: VPUCM_0028, VPUCM_2297.
9-Carboxy-6-methyl-3,7-dioxononanoyl-CoA => Acetyl-CoA + 7-Carboxy-4-methyl-5-oxoheptanoyl-CoA. 9-Carboxy-6-methyl-3,7-dioxononanoyl-CoA + CoA <=> 7-Carboxy-4-methyl-5-oxoheptanoyl-CoA + Acetyl-CoA (R13483, EC 2.3.1.16). Catalysed by acetyl-CoA acyltransferase: VPUCM_0028, VPUCM_2297.
3,24-Dioxocholest-4-en-26-oyl-CoA => Propanoyl-CoA + 3-Oxochol-4-en-24-oyl-CoA. 3,24-Dioxocholest-4-en-26-oyl-CoA + CoA <=> 3-Oxochol-4-en-24-oyl-CoA + Propanoyl-CoA (R13467, EC 2.3.1.16). Catalysed by acetyl-CoA acyltransferase: VPUCM_0028, VPUCM_2297.
3,22-Dioxochol-4-en-24-oyl-CoA => Acetyl-CoA + 3-Oxopregnene-20-carboxyl-CoA. 3,22-Dioxochol-4-en-24-oyl-CoA + CoA <=> 3-Oxopregnene-20-carboxyl-CoA + Acetyl-CoA (R13471, EC 2.3.1.16). Catalysed by acetyl-CoA acyltransferase: VPUCM_0028, VPUCM_2297.

The pathway described above: Steroid degradation - Vibrio parahaemolyticus UCM-V493
KEGG pathway vph00984
Class: Metabolism > Xenobiotics biodegradation and metabolism
